UDP-D-xylose biosynthesis

Organism: Coccomyxa subellipsoidea C-169
Source: CsubellipsoideaCyc 1.0 (computationally predicted pathway/genome database)

Steps:
[UDP-α-D-glucuronate biosynthesis (from UDP-glucose)]
1. UDP-α-D-glucose + H2O + 2 NAD+ => UDP-α-D-glucuronate + 2 NADH + 3 H+ (EC 1.1.1.22; UGD-RXN)
   enzyme: UDP-glucose 6-dehydrogenase, encoded by 23305, 24270; evidence: computational
2. H+ + UDP-α-D-glucuronate => UDP-α-D-xylose + CO2 (EC 4.1.1.35; UDP-GLUCURONATE-DECARBOXYLASE-RXN)
   enzyme: UDP-xylose synthase, encoded by 64859; evidence: computational

Genes (3): 23305, 24270, 64859

Identifier: PWY-4821
Synonyms: UDP-xylose biosynthesis; UDPXyl biosynthesis
Pathway class: UDP-sugar Biosynthesis
Sub-pathways: UDP-α-D-glucuronate biosynthesis (from UDP-glucose)
Linked pathways: UDP-α-D-glucose -> UDP-glucose biosynthesis
Evidence: computational

Summary:
Supporting evidence for this pathway in Coccomyxa subellipsoidea C-169: This pathway is on the list of Common Viridiplantae Pathways, which includes pathways that are thought to be present in all or most Viridiplantae species including algae. 

Summary from MetaCyc:

General Background

UDP-α-D-xylose is a nucleotide sugar involved in the synthesis of diverse plant cell wall hemicelluloses (xyloglucan, xylan) and minor plant metabolites. It is also required for the synthesis of glycoproteins, animal proteoglycans and fungal polysaccharides (for review see [PMID 12481102]). 

This Pathway in Plants:

 In plants, the biosynthesis of UDP-α-D-xylose occurs both in the cytosol and in membrane-bound compartments. The major biosynthesis route occurs through the conversion of UDP-α-D-glucose (UDP-Glc). This conversion involves two enzymatic steps: the oxidation of UDP-α-D-glucose to UDP-α-D-glucuronate (UDP-GlcA) by a MGI:1306785-MONOMER and the subsequent decarboxylation to UDP-α-D-xylose by a UDP-glucuronate decarboxylase. Regulation of these enzymes is important in understanding the partitioning of carbon into hemicellulose away from starch, sucrose and cellulose, which are irreversible processes. Biochemical evidence suggests that the timing of expression of MGI:1306785-MONOMER and to some extent that of UDP-glucuronate decarboxylase may control the flux of carbon into hemicellulose in vascular differentiating tissues.

Key Notes on the Enzymes:

 In plants, two different types of UDP-Glc dehydrogenases have been identified so far: the first type, exemplified by the UDP-Glc dehydrogenase isolated from soybean nodules [PMID 8938413], has a unique catalytic activity towards UDP-Glc (EC 1.1.1.22); the second type exemplified by the mammalian-like tobacco dehydrogenase [PMID 15821883] has dual dehydrogenase activities towards UDP-Glc (EC 1.1.1.22) and ethanol (EC 1.1.1.1). Similarly, biochemical analysis of UDP-glucuronate decarboxylases suggests that this enzyme may come in different forms [PMID 15821883].

This Pathway in Bacteria:

There is also evidence for this pathway in plant-associated bacteria belonging to the family Rhizobiaceae. Rhizobia are soil bacteria that fix nitrogen in the root nodules of some leguminous plants. In Sinorhizobium meliloti an operon was identified that contains genes uxe and uxs1 encoding UDP-xylose 4-epimerase and UDP-xylose synthase 1, respectively. Data from real-time 1H-NMR spectroscopy demonstrated the conversion of UDP-α-D-glucuronate to UDP-α-D-xylose, and UDP-α-D-xylose to UDP-β-L-arabinopyranose. These UDP-sugars are then used for the biosynthesis of xylose-containing and arabinose-containing cell surface glycans. Their pathways and the roles that they play in nodulation are only beginning to be elucidated [PMID 20847005].

Two orthologs of each gene encoding active enzymes were also identified in other rhizobial species including Rhizobium leguminosarum (loci R10559 and R10078 for uxe, R10560 and R10077 for uxs). These observations were cited in [PMID 20847005] as unpublished data.
